Organism: Nippostrongylus brasiliensis. Proteins placed by automatic annotation (unreviewed entries).

Other members. Genes: NBR_LOCUS9729 (A0A0N4Y232), NBR_LOCUS6740 (A0A3P7A7V5)

Pathway: L-cysteine biosynthesis (amino-acid biosynthesis) in Nippostrongylus brasiliensis.
